Galactose metabolism in Paenibacillus tianmuensis

Class: Carbohydrate metabolism. Proteins placed by automatic annotation (unreviewed entries).

Member: galactokinase (EC 2.7.1.6). Genes: galK (SAMN04487970_102140, A0A1G4RZP9)
  alpha-D-galactose + ATP = alpha-D-galactose 1-phosphate + ADP + H(+) [RHEA:13553]
Member: UDP-glucose--hexose-1-phosphate uridylyltransferase (EC 2.7.7.12). Genes: galT (SAMN04487970_102142, A0A1G4RZS4)
  alpha-D-galactose 1-phosphate + UDP-alpha-D-glucose = alpha-D-glucose 1-phosphate + UDP-alpha-D-galactose [RHEA:13989]
Member: UDP-glucose 4-epimerase (EC 5.1.3.2). Genes: SAMN04487970_102141 (A0A1G4RYT4)
  UDP-alpha-D-glucose = UDP-alpha-D-galactose [RHEA:22168]
